Organism: Coffea canephora
Source: MapMan bin assignment (PLAZA 5.0)

Genes assigned to this bin (1):
- Cc10_g05970

MapMan bin: RNA processing > RNA modification > tRNA methylation > TRM9-TRM112 tRNA uridine-methyltransferase complex > component TRM9
Identifier: 16.5.7.4.1
Parent bin: RNA processing > RNA modification > tRNA methylation > TRM9-TRM112 tRNA uridine-methyltransferase complex
